A KEGG organism pathway
Organism: Vibrio ziniensis (Prokaryotes > Bacteria > other Gammaproteobacteria > Vibrio)
Genes are placed on KEGG's reference pathway by orthology. The organism may not use every step.
Only part of this genome's gene assignments is listed here.

[Reaction sequence 1 (genes listed for only part of it)]
1) L-Glutamate => 4-Aminobutanoate. Reaction R00261.
2) 4-Aminobutanoate <=> Succinate semialdehyde. 4-Aminobutanoate + 2-Oxoglutarate <=> Succinate semialdehyde + L-Glutamate (R01648, EC 2.6.1.19). Catalysed by 4-aminobutyrate aminotransferase / (S)-3-amino-2-methylpropionate transaminase / 5-aminovalerate transaminase: gabT (G5S32_11365).
3) Succinate semialdehyde => Succinate. Succinate semialdehyde + NAD+ + H2O <=> Succinate + NADH + H+ (R00713, EC 1.2.1.16). Catalysed by succinate-semialdehyde dehydrogenase / glutarate-semialdehyde dehydrogenase: G5S32_11360. Alternatively: Succinate semialdehyde + NADP+ + H2O <=> Succinate + NADPH + H+ (R00714, EC 1.2.1.16, 1.2.1.79). Catalysed by succinate-semialdehyde dehydrogenase / glutarate-semialdehyde dehydrogenase: G5S32_11360.

[Further reactions]
- L-Glutamate <=> Ammonia + 2-Oxoglutarate. L-Glutamate + NAD+ + H2O <=> 2-Oxoglutarate + Ammonia + NADH + H+ (R00243, EC 1.4.1.2). Catalysed by glutamate dehydrogenase: G5S32_06975.
- L-Glutamate <=> Ammonia + 2-Oxoglutarate. L-Glutamate + NADP+ + H2O <=> 2-Oxoglutarate + Ammonia + NADPH + H+ (R00248, EC 1.4.1.13). Catalysed by glutamate synthase (NADPH) large chain: gltB (G5S32_11835), gltB (G5S32_11845).
- L-Glutamine + 2-Oxoglutarate => L-Glutamate. 2 L-Glutamate + NADP+ <=> L-Glutamine + 2-Oxoglutarate + NADPH + H+ (R00114, EC 1.4.1.13). Catalysed by glutamate synthase (NADPH) large chain: gltB.
- L-Glutamate => L-Glutamine. ATP + L-Glutamate + Ammonia <=> ADP + Orthophosphate + L-Glutamine (R00253, EC 6.3.1.2). Catalysed by glutamine synthetase: glnA (G5S32_00650).
- L-Glutamine => Ammonia + L-Glutamate. L-Glutamine + H2O <=> L-Glutamate + Ammonia (R00256, EC 3.5.1.2, 6.3.5.5). Catalysed by glutaminase: glsB (G5S32_12705); carbamoyl-phosphate synthase large subunit: carB (G5S32_11885); carbamoyl-phosphate synthase small subunit: carA (G5S32_11890).
- L-Glutamine => Carbamoyl phosphate. 2 ATP + L-Glutamine + HCO3- + H2O <=> 2 ADP + Orthophosphate + L-Glutamate + Carbamoyl phosphate (R00575, EC 6.3.5.5). Catalysed by carbamoyl-phosphate synthase large subunit: carB; carbamoyl-phosphate synthase small subunit: carA.
- L-Glutamine => D-Glucosamine 6-phosphate. L-Glutamine + D-Fructose 6-phosphate <=> L-Glutamate + D-Glucosamine 6-phosphate (R00768, EC 2.6.1.16). Catalysed by glutamine---fructose-6-phosphate transaminase (isomerizing): glmS (G5S32_12535).
- L-Glutamine => 5-Phosphoribosylamine. 5-Phosphoribosylamine + Diphosphate + L-Glutamate <=> L-Glutamine + 5-Phospho-alpha-D-ribose 1-diphosphate + H2O (R01072, EC 2.4.2.14). Catalysed by amidophosphoribosyltransferase: purF (G5S32_04165).
- (S)-1-Pyrroline-5-carboxylate <=> L-Glutamate. (S)-1-Pyrroline-5-carboxylate + NAD+ + 2 H2O <=> L-Glutamate + NADH + H+ (R00707, EC 1.2.1.88). Catalysed by RHH-type transcriptional regulator, proline utilization regulon repressor / proline dehydrogenase / delta 1-pyrroline-5-carboxylate dehydrogenase: putA (G5S32_08805), putA (G5S32_17005).
- (S)-1-Pyrroline-5-carboxylate <=> L-Glutamate. (S)-1-Pyrroline-5-carboxylate + NADP+ + 2 H2O <=> L-Glutamate + NADPH + H+ (R00708, EC 1.2.1.88). Catalysed by RHH-type transcriptional regulator, proline utilization regulon repressor / proline dehydrogenase / delta 1-pyrroline-5-carboxylate dehydrogenase: putA.
- L-Alanine <=> Pyruvate. L-Alanine + 2-Oxoglutarate <=> Pyruvate + L-Glutamate (R00258, EC 2.6.1.2). Catalysed by alanine-synthesizing transaminase: G5S32_09720.
- Pyruvate => L-Alanine. L-Alanine + NAD+ + H2O <=> Pyruvate + Ammonia + NADH + H+ (R00396, EC 1.4.1.1). Catalysed by alanine dehydrogenase: ald (G5S32_04590).
- L-Alanine => Pyruvate. L-Alanine + Glyoxylate <=> Pyruvate + Glycine (R00369, EC 2.6.1.44). Catalysed by alanine-glyoxylate transaminase / serine-glyoxylate transaminase / serine-pyruvate transaminase: G5S32_13040.
- L-Aspartate => Oxaloacetate. L-Aspartate + H2O + Oxygen <=> Oxaloacetate + Ammonia + Hydrogen peroxide (R00357, EC 1.4.3.16). Catalysed by L-aspartate oxidase: nadB (G5S32_02165).
- L-Asparagine => L-Aspartate. L-Asparagine + H2O <=> L-Aspartate + Ammonia (R00485, EC 3.5.1.1). Catalysed by L-asparaginase: ansA (G5S32_10015); L-asparaginase / beta-aspartyl-peptidase: G5S32_01320.
- L-Aspartate => Fumarate. L-Aspartate <=> Fumarate + Ammonia (R00490, EC 4.3.1.1). Catalysed by aspartate ammonia-lyase: aspA (G5S32_00875).
- L-Aspartate <=> L-Asparagine. ATP + L-Aspartate + L-Glutamine + H2O <=> AMP + Diphosphate + L-Asparagine + L-Glutamate (R00578, EC 6.3.5.4). Catalysed by asparagine synthase (glutamine-hydrolysing): asnB (G5S32_04105), G5S32_21425.
- L-Aspartate => N6-(1,2-Dicarboxyethyl)-AMP. GTP + IMP + L-Aspartate <=> GDP + Orthophosphate + N6-(1,2-Dicarboxyethyl)-AMP (R01135, EC 6.3.4.4). Catalysed by adenylosuccinate synthase: G5S32_01325.
- N6-(1,2-Dicarboxyethyl)-AMP => Fumarate. N6-(1,2-Dicarboxyethyl)-AMP <=> Fumarate + AMP (R01083, EC 4.3.2.2). Catalysed by adenylosuccinate lyase: purB (G5S32_09045).
- L-Aspartate => N-Carbamoyl-L-aspartate. Carbamoyl phosphate + L-Aspartate <=> Orthophosphate + N-Carbamoyl-L-aspartate (R01397, EC 2.1.3.2). Catalysed by aspartate carbamoyltransferase catalytic subunit: pyrB (G5S32_01765).
- L-Aspartate => N-(L-Arginino)succinate. ATP + L-Citrulline + L-Aspartate <=> AMP + Diphosphate + N-(L-Arginino)succinate (R01954, EC 6.3.4.5). Catalysed by argininosuccinate synthase: G5S32_01150.
- N-(L-Arginino)succinate => Fumarate. N-(L-Arginino)succinate <=> Fumarate + L-Arginine (R01086, EC 4.3.2.1). Catalysed by argininosuccinate lyase / amino-acid N-acetyltransferase: argH (G5S32_01155).

This pathway is Alanine, aspartate and glutamate metabolism - Vibrio ziniensis.
KEGG pathway vzi00250
Class: Metabolism > Amino acid metabolism
